Organism: Lysinibacillus sphaericus. Proteins placed by automatic annotation (unreviewed entries).

Sub-pathway: L-homoserine from L-aspartate
Step 1 of 3: aspartate kinase (EC 2.7.2.4). Genes: FC756_14795 (A0A4U2YYH9), FC756_06950 (A0A4U2Z8K5)
  L-aspartate + ATP = 4-phospho-L-aspartate + ADP [RHEA:23776]
Step 2 of 3: aspartate-semialdehyde dehydrogenase (EC 1.2.1.11). Genes: asd (FC756_04885, A0A4U2ZEH8)
  L-aspartate 4-semialdehyde + phosphate + NADP(+) = 4-phospho-L-aspartate + NADPH + H(+) [RHEA:24284]
Step 3 of 3: homoserine dehydrogenase (EC 1.1.1.3). Genes: FC756_11730 (A0A4U2Z1R7)
  L-homoserine + NADP(+) = L-aspartate 4-semialdehyde + NADPH + H(+) [RHEA:15761]

Sub-pathway: L-methionine from L-homocysteine (MetE route)
Step 1 of 1: 5-methyltetrahydropteroyltriglutamate--homocysteine S-methyltransferase (EC 2.1.1.14). Genes: metE (FC756_19155, A0A4V5TLR8)
  5-methyltetrahydropteroyltri-L-glutamate + L-homocysteine = tetrahydropteroyltri-L-glutamate + L-methionine [RHEA:21196]

Sub-pathway: L-methionine from L-homocysteine (MetH route)
Step 1 of 1: methionine synthase (EC 2.1.1.13). Genes: metH (FC756_10845, A0A4U2Z488)
  (6S)-5-methyl-5,6,7,8-tetrahydrofolate + L-homocysteine = (6S)-5,6,7,8-tetrahydrofolate + L-methionine [RHEA:11172]

Sub-pathway: O-acetyl-L-homoserine from L-homoserine
Step 1 of 1: homoserine O-acetyltransferase (EC 2.3.1.31). Genes: metA (FC756_15570, A0A4U2Z034)
  L-homoserine + acetyl-CoA = O-acetyl-L-homoserine + CoA [RHEA:13701]

Pathway: L-methionine biosynthesis via de novo pathway (amino-acid biosynthesis) in Lysinibacillus sphaericus.
